# Carbohydrate metabolism > gluconeogenesis > cytosolic fructose-1,6-bisphosphatase

Organism: Saccharum spontaneum
Source: MapMan bin assignment (PLAZA 5.0)

Genes assigned to this bin (6):
Sspon.07G0007070-1A Sspon.07G0007070-1P Sspon.07G0007070-2B Sspon.07G0007070-3P Sspon.07G0007070-4D Sspon.07G0007070-4P

Identifier: 3.10.3
Parent bin: Carbohydrate metabolism > gluconeogenesis
